PXDNL
Organism: Homo sapiens

Predicted complexes listed under this subunit:
- PXDNL, FSD2, EHHADH, KCTD11, KCTD6 [hu.MAP3]